Interleukin-17 signaling

Organism: Schizosaccharomyces pombe
Source: Reactome R-SPO-448424; GO: interleukin-17-mediated signaling pathway (GO:0097400)

Inferred computationally, by protein orthology, from the curated human pathway; names of forms and residue numbers follow that pathway's proteins.

PMID: 23557798, 24011563, 15577820

Part of: Signaling by Interleukins
Contains the pathways:
- MAP kinase activation

Members (sub-pathways included) (15): atf1, atf21, atf31, byr1, paa1, par1, par2, pmp1, ppa1, ppa2, psk1, skh1, spm1, sty1, wis1